One subsystem of AGORA2 Turicibacter sanguinis ERR1022280, a genome-scale metabolic model of Turicibacter sanguinis ERR1022280, version 2.01: 14 reactions and 11 genes.

- Glyceraldehyde 3-phosphate + H+ + Pyruvate -> CO2 + 1-deoxy-D-xylulose 5-phosphate in the cytosol. 1-deoxy-D-xylulose 5-phosphate synthase (EC 4.1.3.37), encoded by ERR1022280.contigs.RAST.CDS.1198 or ERR1022280.contigs.RAST.CDS.1698.
- 1-deoxy-D-xylulose 5-phosphate + H+ + NADPH <-> 2-C-methyl-D-erythritol 4-phosphate + NADP+ in the cytosol. 1-deoxy-D-xylulose reductoisomerase, reversible (EC 1.1.1.267), encoded by ERR1022280.contigs.RAST.CDS.3000.
- 2-C-methyl-D-erythritol 4-phosphate + CTP + H+ -> 4-(cytidine 5-diphospho)-2-C-methyl-D-erythritol + Diphosphate in the cytosol. 2-C-methyl-D-erythritol 4-phosphate cytidylyltransferase (EC 2.7.7.60), encoded by ERR1022280.contigs.RAST.CDS.536.
- 4-(cytidine 5-diphospho)-2-C-methyl-D-erythritol + ATP -> 2-phospho-4-(cytidine 5-diphospho)-2-C-methyl-D-erythritol + ADP + H+ in the cytosol. 4-(cytidine 5-diphospho)-2-C-methyl-D-erythritol kinase (EC 2.7.1.148), encoded by ERR1022280.contigs.RAST.CDS.2476.
- 2-phospho-4-(cytidine 5-diphospho)-2-C-methyl-D-erythritol -> 2-C-methyl-D-erythritol 2,4-cyclodiphosphate + CMP in the cytosol. 2-C-methyl-D-erythritol 2,4-cyclodiphosphate synthase (EC 4.6.1.12), encoded by ERR1022280.contigs.RAST.CDS.541.
- 2-C-methyl-D-erythritol 2,4-cyclodiphosphate + NADH -> 1-hydroxy-2-methyl-2-(E)-butenyl 4-diphosphate + H2O + NAD+ in the cytosol. 2C-methyl-D-erythritol 2,4 cyclodiphosphate dehydratase (EC 1.17.7.1), encoded by ERR1022280.contigs.RAST.CDS.461.
- 1-hydroxy-2-methyl-2-(E)-butenyl 4-diphosphate + H+ + NADH -> Dimethylallyl diphosphate + H2O + NAD+ in the cytosol. 1-hydroxy-2-methyl-2-(E)-butenyl 4-diphosphate reductase (dmpp) (EC 1.17.1.2), encoded by ERR1022280.contigs.RAST.CDS.455.
- 1-hydroxy-2-methyl-2-(E)-butenyl 4-diphosphate + H+ + NADPH <-> Dimethylallyl diphosphate + H2O + NADP+ in the cytosol. 4-hydroxy-3-methylbut-2-enyl diphosphate reductase (NADP), reversible (EC 1.17.1.2), encoded by ERR1022280.contigs.RAST.CDS.455.
- 1-hydroxy-2-methyl-2-(E)-butenyl 4-diphosphate + H+ + NADH -> H2O + Isopentenyl diphosphate + NAD+ in the cytosol. 1-hydroxy-2-methyl-2-(E)-butenyl 4-diphosphate reductase (ipdp) (EC 1.17.1.2), encoded by ERR1022280.contigs.RAST.CDS.455.
- 2-trans,6-trans,10-trans-geranylgeranyl diphosphate(3-) + Isopentenyl diphosphate -> all-trans-Pentaprenyl diphosphate + Diphosphate in the cytosol. geranylgeranyltranstransferase (EC 2.5.1.81), encoded by (ERR1022280.contigs.RAST.CDS.184 or ERR1022280.contigs.RAST.CDS.2492) or ERR1022280.contigs.RAST.CDS.2489.
- Isopentenyl diphosphate + all-trans-Pentaprenyl diphosphate -> all-trans-Hexaprenyl diphosphate + Diphosphate in the cytosol. trans-pentaprenyltranstransferase (EC 2.5.1.90), encoded by (ERR1022280.contigs.RAST.CDS.2492 or ERR1022280.contigs.RAST.CDS.184) or ERR1022280.contigs.RAST.CDS.2489.
- all-trans-Hexaprenyl diphosphate + Isopentenyl diphosphate -> all-trans-Heptaprenyl diphosphate + Diphosphate in the cytosol. trans-hexaprenyltranstransferase (EC 2.5.1.30), encoded by (ERR1022280.contigs.RAST.CDS.184 or ERR1022280.contigs.RAST.CDS.2492) and ERR1022280.contigs.RAST.CDS.2489.
- all-trans-Heptaprenyl diphosphate + Isopentenyl diphosphate -> all-trans-Octaprenyl diphosphate + Diphosphate in the cytosol. all-trans-Heptaprenyltransferase (EC 2.5.1.90), no gene assigned.
- 1-hydroxy-2-methyl-2-(E)-butenyl 4-diphosphate + H+ + NADPH -> H2O + Isopentenyl diphosphate + NADP+ in the cytosol. isopentenyl-diphosphateNAD(P)+ oxidoreductase (EC 1.17.1.2), encoded by ERR1022280.contigs.RAST.CDS.455.

Genes: ERR1022280.contigs.RAST.CDS.2476, ERR1022280.contigs.RAST.CDS.455, ERR1022280.contigs.RAST.CDS.3000, ERR1022280.contigs.RAST.CDS.1198, ERR1022280.contigs.RAST.CDS.1698, ERR1022280.contigs.RAST.CDS.184, ERR1022280.contigs.RAST.CDS.2492, ERR1022280.contigs.RAST.CDS.2489, ERR1022280.contigs.RAST.CDS.461, ERR1022280.contigs.RAST.CDS.541, ERR1022280.contigs.RAST.CDS.536

Subsystem: Terpenoid backbone biosynthesis